Tricarboxylic acid cycle in Nitrosospira multiformis ATCC 25196

Class: Carbohydrate metabolism. Proteins placed by automatic annotation (unreviewed entries).

Sub-pathway: isocitrate from oxaloacetate
Step 1 of 2: citrate synthase (unknown stereospecificity) (EC 2.3.3.16); citrate (Si)-synthase (EC 2.3.3.1). Genes: Nmul_A0858 (Q2YAR0)
  oxaloacetate + acetyl-CoA + H2O = citrate + CoA + H(+) [RHEA:16845]
Step 1 of 2: citrate synthase (unknown stereospecificity) (EC 2.3.3.16); citrate (Si)-synthase (EC 2.3.3.1); 2-methylcitrate synthase (EC 2.3.3.5). Genes: Nmul_A0866 (Q2YAQ2)
  oxaloacetate + acetyl-CoA + H2O = citrate + CoA + H(+) [RHEA:16845]
  propanoyl-CoA + oxaloacetate + H2O = (2S,3S)-2-methylcitrate + CoA + H(+) [RHEA:23780]
Step 2 of 2: aconitate hydratase (EC 4.2.1.3). Genes: Nmul_A0875 (Q2YAP3)
  citrate = D-threo-isocitrate [RHEA:10336]

Sub-pathway: succinate from succinyl-CoA (ligase route)
Step 1 of 1: succinate--CoA ligase (ADP-forming) (EC 6.2.1.5); succinate--CoA ligase (GDP-forming) (EC 6.2.1.4). Genes: sucC (Nmul_A1996, Q2Y7I0), sucD (Nmul_A1995, Q2Y7I1), sucD (Nmul_A1080, Q2YA38), sucC (Nmul_A1079, Q2YA39)
  succinate + ATP + CoA = succinyl-CoA + ADP + phosphate [RHEA:17661]
  GTP + succinate + CoA = succinyl-CoA + GDP + phosphate [RHEA:22120]

Sub-pathway: fumarate from succinate (eukaryal route)
Step 1 of 1: succinate dehydrogenase (EC 1.3.5.1). Genes: Nmul_A0861 (Q2YAQ7)
  a quinone + succinate = fumarate + a quinol [RHEA:40523]

Sub-pathway: (S)-malate from fumarate
Step 1 of 1: fumarate hydratase (EC 4.2.1.2). Genes: fumC (Nmul_A2471, Q2Y661)
  (S)-malate = fumarate + H2O [RHEA:12460]

Not placed at a step:
Other members. Genes: Nmul_A0862 (Q2YAQ6)
